# Coenzyme metabolism > iron-sulfur cluster assembly machinery > mitochondrial ISC system > transfer phase > scaffold protein (NFU4/5)

Organism: Eucalyptus grandis
Source: MapMan bin assignment (PLAZA 5.0)

Genes assigned to this bin (1):
- NFU4 (nifU-like protein 4, mitochondrial)

Identifier: 7.11.2.2.2
Parent bin: Coenzyme metabolism > iron-sulfur cluster assembly machinery > mitochondrial ISC system > transfer phase
